Pathway: Fructose and mannose metabolism - Streptococcus gwangjuensis
KEGG pathway sgw00051
Organism: Streptococcus gwangjuensis (Prokaryotes > Bacteria > Bacilli > Streptococcus)
Projected from a reference pathway through KEGG orthologs, so not all of it need apply to this organism.
Class: Metabolism > Carbohydrate metabolism

Reactions
* D-Fructose 6-phosphate <=> D-Mannose 6-phosphate. D-Mannose 6-phosphate <=> D-Fructose 6-phosphate (R00772, EC 5.3.1.8). Catalysed by mannose-6-phosphate isomerase: manA (D7D53_01935).
* D-Fructose => D-Fructose 6-phosphate. ATP + D-Fructose <=> ADP + D-Fructose 6-phosphate (R00760, EC 2.7.1.4). Catalysed by fructokinase: D7D53_01100.
* D-Fructose 6-phosphate => D-Fructose 1,6-bisphosphate. ATP + D-Fructose 6-phosphate <=> ADP + D-Fructose 1,6-bisphosphate (R00756, EC 2.7.1.11). Catalysed by 6-phosphofructokinase 1: pfkA (D7D53_03500).
* D-Fructose 1,6-bisphosphate <=> D-Glyceraldehyde 3-phosphate. D-Fructose 1,6-bisphosphate <=> Glycerone phosphate + D-Glyceraldehyde 3-phosphate (R01068, EC 4.1.2.13). Catalysed by fructose-bisphosphate aldolase, class II: D7D53_01655.
* D-Glyceraldehyde 3-phosphate <=> Glycerone phosphate (R01015, EC 5.3.1.1). Catalysed by triosephosphate isomerase (TIM): D7D53_01530.
* D-Fructose 1-phosphate <=> Glycerone phosphate + D-Glyceraldehyde (R02568, EC 4.1.2.13). Catalysed by fructose-bisphosphate aldolase, class II: D7D53_01655.
* D-Fructose 1-phosphate => D-Fructose 1,6-bisphosphate. ATP + D-Fructose 1-phosphate <=> ADP + D-Fructose 1,6-bisphosphate (R13203, EC 2.7.1.56). Catalysed by 1-phosphofructokinase: pfkB (D7D53_02550).
* D-Fructose => D-Fructose 1-phosphate. Protein N(pi)-phospho-L-histidine + D-Fructose <=> Protein histidine + D-Fructose 1-phosphate (R03232, EC 2.7.1.202). Catalysed by fructose PTS system EIIBC or EIIC component: D7D53_02555.
* D-Mannose => D-Mannose 6-phosphate. Protein N(pi)-phospho-L-histidine + D-Mannose <=> Protein histidine + D-Mannose 6-phosphate (R02630, EC 2.7.1.191). Catalysed by mannose PTS system EIIA component: D7D53_08735; mannose PTS system EIIAB component: D7D53_07835; mannose PTS system EIIC component: D7D53_07840, D7D53_08745; mannose PTS system EIID component: D7D53_07845, D7D53_08740.
